L-arabinose degradation via L-ribulose in Hymenobacter qilianensis

Class: Carbohydrate degradation. Proteins placed by automatic annotation (unreviewed entries).

Sub-pathway: D-xylulose 5-phosphate from L-arabinose (bacterial route)
Step 1 of 3: L-arabinose isomerase (EC 5.3.1.4). Genes: araA (H9L05_20435, A0A7H0GV84)
  beta-L-arabinopyranose = L-ribulose [RHEA:14821]
